One subsystem of EMBL GEMs Geodermatophilus telluris DSM 45421, a genome-scale metabolic model of Geodermatophilus telluris DSM 45421: 5 reactions and 3 genes.
The model file names no subsystems; reactions are grouped by the subsystem or pathway that their identifiers have in BiGG, VMH, KEGG or MetaCyc, so a group may be only a fragment of its pathway.

1. Acetyl CoA C acyltransferase  decanoyl CoA, EC 2.3.1.16
   Acetyl-CoA + Decanoyl CoA ⇌ 3-Oxododecanoyl-CoA + CoA  (cytosol)
   Genes: WP_091365030.1

2. Acetyl CoA C acyltransferase  dodecanoyl CoA
   Acetyl-CoA + Dodecanoyl CoA n C120CoA ⇌ 3-Oxotetradecanoyl-CoA + CoA  (cytosol)
   Genes: WP_091365030.1

3. Acyl CoA dehydrogenase  2 methylbutnoyl CoA, EC 1.3.99.2
   O2 + 2 2-Methylbutanoyl-CoA → 2 H2O + 2 Trans-2-Methylbut-2-enoyl-CoA  (cytosol)
   Genes: WP_091368868.1

4. Acyl CoA dehydrogenase  decanoyl CoA, EC 1.1.1, 1.3.99.3
   NAD+ + Decanoyl CoA ⇌ Trans-Dec-2-enoyl-CoA + H+ + NADH  (cytosol)
   Genes: WP_091362732.1 or WP_091368868.1

5. Acyl CoA dehydrogenase  dodecanoyl CoA
   NAD+ + Dodecanoyl CoA n C120CoA ⇌ H+ + NADH + Trans Dodec 2 enoyl CoA  (cytosol)
   Genes: WP_091362732.1 or WP_091368868.1

Subsystem: Lipids